Gluconeogenesis in Dyadobacter psychrophilus

Class: Carbohydrate biosynthesis. Proteins placed by automatic annotation (unreviewed entries).

Member: glucose-6-phosphate isomerase (EC 5.3.1.9). Genes: pgi (SAMN05660293_03885, A0A1T5GBI5)
  alpha-D-glucose 6-phosphate = beta-D-fructose 6-phosphate [RHEA:11816]
Member: triose-phosphate isomerase (EC 5.3.1.1). Genes: tpiA (SAMN05660293_05051, A0A1T5H801)
  D-glyceraldehyde 3-phosphate = dihydroxyacetone phosphate [RHEA:18585]
